# Protein biosynthesis > ribosome biogenesis > rRNA biosynthesis > rRNA processing factor (IRP1)

Organism: Arabidopsis thaliana
Source: MapMan bin assignment (MapMan store resource 532)

Genes assigned to this bin (3):
- AT1G70180 (Sterile alpha motif (SAM) domain-containing protein)
- AT3G07170 (Sterile alpha motif (SAM) domain-containing protein)
- AT5G48680 (Sterile alpha motif (SAM) domain-containing protein)

Identifier: 17.1.1.4
Parent bin: Protein biosynthesis > ribosome biogenesis > rRNA biosynthesis
